A KEGG organism pathway
Organism: Etheostoma spectabile (orangethroat darter) (Eukaryotes > Animals > Fishes > other Teleostei)
The steps and any description are KEGG's general ones. This genome's genes are matched to them by orthology.

## Reaction sequence 1
Step 1: Tetrahydrofolate <=> 5,10-Methylenetetrahydrofolate. 5,10-Methylenetetrahydrofolate + Glycine + H2O <=> Tetrahydrofolate + L-Serine (R00945, EC 2.1.2.1). Catalysed by glycine hydroxymethyltransferase: shmt2 (116688683), shmt1 (116703102).
Step 2: 5,10-Methylenetetrahydrofolate <=> 5,10-Methenyltetrahydrofolate. 5,10-Methylenetetrahydrofolate + NADP+ <=> 5,10-Methenyltetrahydrofolate + NADPH (R01220, EC 1.5.1.5). Catalysed by methylenetetrahydrofolate dehydrogenase (NADP+) / methenyltetrahydrofolate cyclohydrolase / formyltetrahydrofolate synthetase: mthfd1b (116670666). Alternatively: 5,10-Methylenetetrahydrofolate + NAD+ <=> 5,10-Methenyltetrahydrofolate + NADH (R01218, EC 1.5.1.15). Catalysed by methylenetetrahydrofolate dehydrogenase(NAD+) / 5,10-methenyltetrahydrofolate cyclohydrolase: mthfd2l (116688844), mthfd2 (116689877).
Step 3: 5,10-Methenyltetrahydrofolate <=> 10-Formyltetrahydrofolate. 5,10-Methenyltetrahydrofolate + H2O <=> 10-Formyltetrahydrofolate + H+ (R01655, EC 3.5.4.9). Catalysed by methylenetetrahydrofolate dehydrogenase (NADP+) / methenyltetrahydrofolate cyclohydrolase / formyltetrahydrofolate synthetase: mthfd1b; methylenetetrahydrofolate dehydrogenase(NAD+) / 5,10-methenyltetrahydrofolate cyclohydrolase: mthfd2l, mthfd2.
Step 4: 10-Formyltetrahydrofolate <=> Tetrahydrofolate. Tetrahydrofolate + Formate + ATP <=> ADP + Orthophosphate + 10-Formyltetrahydrofolate (R00943, EC 6.3.4.3). Catalysed by methylenetetrahydrofolate dehydrogenase (NADP+) / methenyltetrahydrofolate cyclohydrolase / formyltetrahydrofolate synthetase: mthfd1b; monofunctional C1-tetrahydrofolate synthase, mitochondrial: mthfd1l (116705830).

## Reaction sequence 2
Step 1: L-Methionine => S-Adenosyl-L-methionine. Orthophosphate + Diphosphate + S-Adenosyl-L-methionine <=> ATP + L-Methionine + H2O (R00177, EC 2.5.1.6). Catalysed by S-adenosylmethionine synthetase: 116671201, mat2b (116678851), mat2ab (116688853), mat2al (116704010), mat1a (116704943).
Step 2: S-Adenosyl-L-methionine => S-Adenosyl-L-homocysteine. S-Adenosyl-L-methionine + DNA cytosine <=> S-Adenosyl-L-homocysteine + 5-Methylcytosine in DNA (R04858, EC 2.1.1.37). Catalysed by DNA (cytosine-5)-methyltransferase 1: dnmt1 (116703128); DNA (cytosine-5)-methyltransferase 3: dnmt3ab (116670342).
Step 3: S-Adenosyl-L-homocysteine => L-Homocysteine. S-Adenosyl-L-homocysteine + H2O <=> Adenosine + L-Homocysteine (R00192, EC 3.13.2.1). Catalysed by adenosylhomocysteinase: ahcyl2b (116673077), 116687283, ahcy (116687623), ahcyl1 (116692862), 116694646.
Step 4: L-Serine + L-Homocysteine => L-Cystathionine. L-Serine + L-Homocysteine <=> L-Cystathionine + H2O (R01290, EC 4.2.1.22). Catalysed by cystathionine beta-synthase: 116673670, cbsb (116698393).

## Reaction sequence 3
Step 1: Choline => Betaine aldehyde. Choline + Acceptor <=> Betaine aldehyde + Reduced acceptor (R01025, EC 1.1.99.1). Catalysed by choline dehydrogenase: chdh (116692932).
Step 2: Betaine aldehyde => Betaine. Betaine aldehyde + NAD+ + H2O <=> Betaine + NADH + 2 H+ (R02565, EC 1.2.1.8). Catalysed by aldehyde dehydrogenase family 7 member A1: aldh7a1 (116696284). Alternatively: Betaine aldehyde + NADP+ + H2O <=> Betaine + NADPH + 2 H+ (R02566, EC 1.2.1.8). Catalysed by aldehyde dehydrogenase family 7 member A1: aldh7a1.

## Reaction sequence 4
Step 1: Betaine => N,N-Dimethylglycine. Betaine + L-Homocysteine <=> N,N-Dimethylglycine + L-Methionine (R02821, EC 2.1.1.5). Catalysed by betaine-homocysteine S-methyltransferase: 116689207, 116689257.
Step 2: N,N-Dimethylglycine => Sarcosine. N,N-Dimethylglycine + Tetrahydrofolate + Electron-transferring flavoprotein <=> Sarcosine + 5,10-Methylenetetrahydrofolate + Reduced electron-transferring flavoprotein (R01565, EC 1.5.8.4). Catalysed by dimethylglycine dehydrogenase: dmgdh (116704779).
Step 3: Sarcosine => Glycine. Sarcosine + Tetrahydrofolate + Electron-transferring flavoprotein <=> Glycine + 5,10-Methylenetetrahydrofolate + Reduced electron-transferring flavoprotein (R00611, EC 1.5.8.3). Catalysed by sarcosine dehydrogenase: sardh (116704714).

## Further reactions
  L-Cystathionine => L-Cysteine. L-Cystathionine + H2O <=> L-Cysteine + Ammonia + 2-Oxobutanoate (R01001, EC 4.4.1.1). Catalysed by cystathionine gamma-lyase: cth (116695781).
  5-Methyltetrahydrofolate <=> Tetrahydrofolate. 5-Methyltetrahydrofolate + L-Homocysteine <=> Tetrahydrofolate + L-Methionine (R00946, EC 2.1.1.13). Catalysed by 5-methyltetrahydrofolate--homocysteine methyltransferase: mtr (116671503).
  Tetrahydrofolate <=> 5,10-Methylenetetrahydrofolate. [Protein]-S8-aminomethyldihydrolipoyllysine + Tetrahydrofolate <=> Dihydrolipoylprotein + 5,10-Methylenetetrahydrofolate + Ammonia (R04125, EC 2.1.2.10). Catalysed by glycine cleavage system T protein (aminomethyltransferase): amt (116692634).
  5,10-Methylenetetrahydrofolate => 5-Methyltetrahydrofolate. 5-Methyltetrahydrofolate + NADP+ <=> 5,10-Methylenetetrahydrofolate + NADPH + H+ (R01224, EC 1.5.1.53). Catalysed by methylenetetrahydrofolate reductase (NADPH): mthfr (116691919).
  5,10-Methylenetetrahydrofolate <=> Dihydrofolate. dUMP + 5,10-Methylenetetrahydrofolate <=> Dihydrofolate + dTMP (R02101, EC 2.1.1.45). Catalysed by thymidylate synthase: tyms (116672103).
  Dihydrofolate <=> Tetrahydrofolate. Tetrahydrofolate + NAD+ <=> Dihydrofolate + NADH + H+ (R00936, EC 1.5.1.3). Catalysed by dihydrofolate reductase: dhfr (116692171), zgc:153031 (116694084).
  Dihydrofolate <=> Tetrahydrofolate. Tetrahydrofolate + NADP+ <=> Dihydrofolate + NADPH + H+ (R00939, EC 1.5.1.3). Catalysed by dihydrofolate reductase: dhfr, zgc:153031.
  5,10-Methenyltetrahydrofolate => Folinic acid. Folinic acid <=> 5,10-Methenyltetrahydrofolate + H2O (R02300, EC 2.1.2.10). Catalysed by glycine cleavage system T protein (aminomethyltransferase): amt.
  Folinic acid => 5,10-Methenyltetrahydrofolate. ATP + Folinic acid + H+ <=> ADP + Orthophosphate + 5,10-Methenyltetrahydrofolate (R02301, EC 6.3.3.2). Catalysed by 5-formyltetrahydrofolate cyclo-ligase: mthfs (116694144).
  5,10-Methenyltetrahydrofolate => Tetrahydrofolate. 5'-Phosphoribosylglycinamide + 5,10-Methenyltetrahydrofolate + H2O <=> 5'-Phosphoribosyl-N-formylglycinamide + Tetrahydrofolate (R04326, EC 2.1.2.2). Catalysed by phosphoribosylamine--glycine ligase / phosphoribosylglycinamide formyltransferase / phosphoribosylformylglycinamidine cyclo-ligase: gart (116673898).
  10-Formyltetrahydrofolate => Tetrahydrofolate. 10-Formyltetrahydrofolate + NADP+ + H2O <=> Tetrahydrofolate + CO2 + NADPH + H+ (R00941, EC 1.5.1.6). Catalysed by formyltetrahydrofolate dehydrogenase: aldh1l2 (116673139), aldh1l1 (116688206).
  10-Formyltetrahydrofolate <=> Tetrahydrofolate. 10-Formyltetrahydrofolate + 5'-Phosphoribosylglycinamide <=> Tetrahydrofolate + 5'-Phosphoribosyl-N-formylglycinamide (R04325, EC 2.1.2.2). Catalysed by phosphoribosylamine--glycine ligase / phosphoribosylglycinamide formyltransferase / phosphoribosylformylglycinamidine cyclo-ligase: gart.
  10-Formyltetrahydrofolate <=> Tetrahydrofolate. 10-Formyltetrahydrofolate + 1-(5'-Phosphoribosyl)-5-amino-4-imidazolecarboxamide <=> Tetrahydrofolate + 1-(5'-Phosphoribosyl)-5-formamido-4-imidazolecarboxamide (R04560, EC 2.1.2.3). Catalysed by phosphoribosylaminoimidazolecarboxamide formyltransferase / IMP cyclohydrolase: atic (116670453).
  Glycine + S-Adenosyl-L-methionine => Sarcosine + S-Adenosyl-L-homocysteine. S-Adenosyl-L-methionine + Glycine <=> S-Adenosyl-L-homocysteine + Sarcosine (R00367, EC 2.1.1.20). Catalysed by glycine N-methyltransferase: gnmt (116669936).
  L-Homocysteine => L-Methionine. S-Methyl-L-methionine + L-Homocysteine <=> 2 L-Methionine (R11063, EC 2.1.1.10). Catalysed by homocysteine S-methyltransferase: zgc:172121 (116696066).
  Folate => Tetrahydrofolate. Tetrahydrofolate + 2 NAD+ <=> Folate + 2 NADH + 2 H+ (R00937, EC 1.5.1.3). Catalysed by dihydrofolate reductase: dhfr, zgc:153031.
  Folate => Tetrahydrofolate. Tetrahydrofolate + 2 NADP+ <=> Folate + 2 NADPH + 2 H+ (R00940, EC 1.5.1.3). Catalysed by dihydrofolate reductase: dhfr, zgc:153031.
  Folate <=> Dihydrofolate. Dihydrofolate + NAD+ <=> Folate + NADH + H+ (R02235, EC 1.5.1.3). Catalysed by dihydrofolate reductase: dhfr, zgc:153031.
  Folate <=> Dihydrofolate. Dihydrofolate + NADP+ <=> Folate + NADPH + H+ (R02236, EC 1.5.1.3). Catalysed by dihydrofolate reductase: dhfr, zgc:153031.

## Other genes on the map
  gldc (116689113): glycine dehydrogenase (decarboxylating), mitochondrial [K00281; EC 1.4.4.2]
  dld (116686527): LOW QUALITY PROTEIN: dihydrolipoyl dehydrogenase, mitochondrial [K00382; EC 1.8.1.4]

Name of this pathway: One carbon pool by folate - Etheostoma spectabile (orangethroat darter)
KEGG pathway esp00670
Class: Metabolism > Metabolism of cofactors and vitamins

## Modules complete in this genome
  Methionine degradation (M00035)
  C1-unit interconversion, eukaryotes (M00141)
  Cysteine biosynthesis, homocysteine + serine => cysteine (M00338)
  Betaine biosynthesis, choline => betaine (M00555)
  Glycine cleavage system (M00621)
  Betaine metabolism, animals, betaine => glycine (M00974)
